Organism: Daedalea quercina L-15889. Proteins placed by automatic annotation (unreviewed entries).

Other members. Genes: DAEQUDRAFT_733471 (A0A165KYP6)

Pathway: S-adenosylmethioninamine biosynthesis (amine and polyamine biosynthesis) in Daedalea quercina L-15889.
